Alanine and Aspartate Metabolism in Desulfurella acetivorans A63
Subsystem of EMBL GEMs Desulfurella acetivorans A63, a genome-scale metabolic model of Desulfurella acetivorans A63. It holds 5 reactions and 6 genes.
The model file names no subsystems; reactions are grouped by the subsystem or pathway that their identifiers have in BiGG, VMH, KEGG or MetaCyc, so a group may be only a fragment of its pathway.

- L-Alanine <-> D-Alanine in the cytosol. Alanine racemase (EC 5.1.1.1), encoded by WP_025391495.1.
- 2-Oxoglutarate + L-Alanine <-> L-Glutamate + Pyruvate in the cytosol. L-alanine transaminase (EC 2.6.1.2), encoded by WP_025392509.1.
- 2-Oxoglutarate + L-Aspartate <-> L-Glutamate + Oxaloacetate in the cytosol. Aspartate transaminase (EC 2.6.1.1), encoded by WP_025392256.1 or WP_025392509.1 or WP_025392770.1.
- L-Alanine + Oxaloacetate <-> L-Aspartate + Pyruvate in the cytosol. E L-alanine-alpha-keto acid aminotransferase (EC 2.6.1.12), encoded by WP_038572422.1.
- L-Aspartate + H2O + O2 -> Hydrogen peroxide + Ammonium + Oxaloacetate in the cytosol. L-aspartate oxidase (EC 1.4.3.2), encoded by WP_025392526.1.

Genes: WP_025391495.1, WP_025392509.1, WP_025392526.1, WP_025392256.1, WP_025392770.1, WP_038572422.1